IMP biosynthesis via salvage pathway in Providencia sneebia DSM 19967

Class: Purine metabolism. Proteins placed by automatic annotation (unreviewed entries).

Sub-pathway: IMP from hypoxanthine
Step 1 of 1: hypoxanthine phosphoribosyltransferase (EC 2.4.2.8). Genes: OO7_13903 (K8W107)
  IMP + diphosphate = hypoxanthine + 5-phospho-alpha-D-ribose 1-diphosphate [RHEA:17973]
  GMP + diphosphate = guanine + 5-phospho-alpha-D-ribose 1-diphosphate [RHEA:25424]
